Triacylglycerol biosynthesis in Actinomadura madurae

Class: Glycerolipid metabolism. Proteins placed by automatic annotation (unreviewed entries).

Member: diacylglycerol O-acyltransferase (EC 2.3.1.20). Genes: SAMN04489713_114143 (A0A1I5QIC0)
  an acyl-CoA + a 1,2-diacyl-sn-glycerol = a triacyl-sn-glycerol + CoA [RHEA:10868]
